Sulfur relay system - Duncaniella sp. B8
KEGG pathway dun04122
Organism: Duncaniella sp. B8 (Prokaryotes > Bacteria > Bacteroidota > Duncaniella)
The steps and any description are KEGG's general ones. This genome's genes are matched to them by orthology.
Class: Genetic Information Processing > Folding, sorting and degradation

Genes:
* mnmA (FDZ78_05855): tRNA 2-thiouridine(34) synthase MnmA [K00566; EC 2.8.1.13]
* thiS (FDZ78_01940): sulfur carrier protein ThiS [K03154]
